L-lysine degradation via saccharopine pathway in Pseudidiomarina aquimaris

Class: Amino-acid degradation. Proteins placed by automatic annotation (unreviewed entries).

Sub-pathway: glutaryl-CoA from L-lysine
Step 6 of 6: dihydrolipoyllysine-residue succinyltransferase (EC 2.3.1.61). Genes: CWE21_05825 (A0A432XJD0)
  N(6)-[(R)-dihydrolipoyl]-L-lysyl-[protein] + succinyl-CoA = N(6)-[(R)-S(8)-succinyldihydrolipoyl]-L-lysyl-[protein] + CoA [RHEA:15213]
